MapMan bin: Protein translocation > endoplasmic reticulum > co-translational insertion system > SRP (signal recognition particle) complex > component SRP68
Species: Olea europaea
Database: MapMan bin assignment (PLAZA 5.0)
Identifier: 23.3.1.1.6
Parent bin: Protein translocation > endoplasmic reticulum > co-translational insertion system > SRP (signal recognition particle) complex

Genes assigned to this bin (1):
- Oeu012844.2
